Pathway: Acarbose and validamycin biosynthesis - Variovorax xiamenensis
KEGG pathway vaw00525
Organism: Variovorax xiamenensis (Prokaryotes > Bacteria > Betaproteobacteria > Variovorax)
The steps and any description are KEGG's general ones. This genome's genes are matched to them by orthology.
Only part of this genome's gene assignments is listed here.
Class: Metabolism > Biosynthesis of other secondary metabolites

[Reactions]
* dTDP-glucose => dTDP-4-oxo-6-deoxy-D-glucose. dTDP-glucose <=> dTDP-4-oxo-6-deoxy-D-glucose + H2O (R06513, EC 4.2.1.46). Catalysed by dTDP-glucose 4,6-dehydratase: rfbB (SFB74_04475).
